A KEGG organism pathway
Organism: Desulfitobacterium nosdiversum (Prokaryotes > Bacteria > Clostridia > Desulfitobacterium)
The steps and any description are KEGG's general ones. This genome's genes are matched to them by orthology.
Only part of this genome's gene assignments is listed here.

Reactions
- Acetylene => Ethylene. Acetylene + Reduced ferredoxin + 2 H+ + ATP + H2O <=> Ethylene + Oxidized ferredoxin + ADP + Orthophosphate (R05496, EC 1.18.6.1). Catalysed by nitrogenase iron protein NifH: nifH (ACHOLT_00075), nifH (ACHOLT_16155).

This pathway is Chloroalkane and chloroalkene degradation - Desulfitobacterium nosdiversum.
KEGG pathway dns00625
Class: Metabolism > Xenobiotics biodegradation and metabolism
